L-valine biosynthesis in Verticillium alfalfae VaMs.102

Class: Amino-acid biosynthesis. Proteins placed by automatic annotation (unreviewed entries).

Other members. Genes: VDBG_00302 (C9S595), VDBG_01594 (C9SAN7)
